Steroid hormone biosynthesis in Acinetobacter geminorum
Subsystem of 2730922.3 (emmamglass/ProbioticsAndWomensHealth), a genome-scale metabolic model of Acinetobacter geminorum. It holds 14 reactions and 3 genes.
The model file names no subsystems; reactions are grouped by the subsystem or pathway that their identifiers have in BiGG, VMH, KEGG or MetaCyc, so a group may be only a fragment of its pathway.
Gene identifiers with a prefix, such as thu:AC731_008520, appear to be sequence matches in KEGG and can belong to other species.

1. Cortol:NAD+ oxidoreductase, EC 1.1.1.53
   Cortol + NAD <-> Urocortisol + NADH + H+  (cytosol)
   Genes: thu:AC731_008520

2. Cortolone:NAD+ oxidoreductase, EC 1.1.1.53
   Cortolone + NAD <-> Urocortisone + NADH + H+  (cytosol)
   Genes: thu:AC731_008520

3. 3Alpha,20Alpha,21-Trihydroxy-5Beta-Pregnane-11-One:Nad+ Oxidoreductase, EC 1.1.1.53
   3alpha,20alpha,21-Trihydroxy-5beta-pregnane-11-one + NAD <-> 5beta-Pregnane-3alpha,21-diol-11,20-dione + NADH + H+  (cytosol)
   Genes: thu:AC731_008520

4. Pregnanediol:NAD+ oxidoreductase, EC 1.1.1.53
   Diol + NAD <-> 3alpha-Hydroxy-5beta-pregnane-20-one + NADH + H+  (cytosol)
   Genes: thu:AC731_008520

5. 5alpha-pregnane-3,20-dione:NADP+ 5-oxidoreductase, EC 1.3.1.22, 1.3.1.30
   5alpha-Pregnane-3,20-dione + NADP <-> Progesterone + NADPH + H+  (cytosol)
   Genes: lla:L176238

6. Pregnenolone:NAD+ 3-oxidoreductase, EC 1.1.1.145, 5.3.3.1
   Pregnenolone + NAD <-> NADH + H+ + Progesterone  (cytosol)
   Genes: thu:AC731_018315

7. 11-Deoxycortisol delta5-delat4-isomerase, EC 1.1.1.145, 5.3.3.1
   Cortodoxone + NADH + H+ <-> 17alpha,21-Dihydroxypregnenolone + NAD  (cytosol)
   Genes: thu:AC731_018315

8. 3Beta-Hydroxyandrost-5-En-17-One:Nad+ 3-Oxidoreductase/Delta5-Delta-4 Isomerase, EC 1.1.1.145, 5.3.3.1
   DHA + NAD <-> Androstenedione + NADH + H+  (cytosol)
   Genes: thu:AC731_018315

9. Testosterone delta5-delat4-isomerase, EC 1.1.1.145, 5.3.3.1
   Testosterone + NADH + H+ <-> Androstenediol + NAD  (cytosol)
   Genes: thu:AC731_018315

10. 16alpha-Hydroxyandrost-4-ene-3,17-dione delta5-delat4-isomerase, EC 1.1.1.145, 5.3.3.1
   4-Androsten-16alpha-ol-3,17-dione + NADH + H+ <-> 16alpha-Hydroxydehydroepiandrosterone + NAD  (cytosol)
   Genes: thu:AC731_018315

11. Cortisol delta5-delat4-isomerase, EC 1.1.1.145, 5.3.3.1
   Cortisol + NADH + H+ <-> 11beta,17alpha,21-Trihydroxypregnenolone + NAD  (cytosol)
   Genes: thu:AC731_018315

12. 21-Hydroxypregnenolone:NAD+ 3-oxidoreductase, EC 1.1.1.145, 5.3.3.1
   21-Hydroxypregnenolone + NAD <-> DOC + NADH + H+  (cytosol)
   Genes: thu:AC731_018315

13. 5alpha-Dihydrodeoxycorticosterone:NADP+ 5-oxidoreductase, EC 1.3.1.30
   DOC + NADPH + H+ <-> Allopregnane-21-ol-3,20-dione + NADP  (cytosol)
   Genes: lla:L176238

14. 17alpha-Hydroxypregnenolone:NAD+ 3-oxidoreductase, EC 1.1.1.145, 5.3.3.1
   17alpha-Hydroxypregnenolone + NAD <-> 17alpha-Hydroxyprogesterone + NADH + H+  (cytosol)
   Genes: thu:AC731_018315